Pathway: Porphyrin metabolism - Oxalobacter vibrioformis
KEGG pathway ovb00860
Organism: Oxalobacter vibrioformis (Prokaryotes > Bacteria > Betaproteobacteria > Oxalobacter)
The steps and any description are KEGG's general ones. This genome's genes are matched to them by orthology.
Only part of this genome's gene assignments is listed here.
Class: Metabolism > Metabolism of cofactors and vitamins

Porphyrins are a group of chemical compounds with the backbone ring structure consisting of four linked pyrrole units. Metal complexes of porphyrins, as well as those of corrinoids with the one-carbon shorter ring structure, play important biological roles. They include iron-containing heme, magnesium-containing chlorophyll, nickel-containing coenzyme F430 and cobalt-containing cobamide (such as vitamin B12 coenzyme) as shown in this map.

Reactions:
  L-Glutamate => L-Glutamyl-tRNA(Glu). tRNA(Glu) + L-Glutamate + ATP <=> L-Glutamyl-tRNA(Glu) + Diphosphate + AMP (R05578, EC 6.1.1.17). Catalysed by glutamyl-tRNA synthetase: gltX (NB640_03345).
  Cob(II)yrinate a,c diamide => Adenosyl cobyrinate a,c diamide. 2 ATP + 2 Cob(II)yrinate a,c diamide + [Reduced NADPH---hemoprotein reductase] <=> 2 Triphosphate + 2 Adenosyl cobyrinate a,c diamide + [Oxidized NADPH---hemoprotein reductase] (R12184, EC 2.5.1.17). Catalysed by cob(I)alamin adenosyltransferase: NB640_06520.
  Adenosyl cobyrinate hexaamide => Adenosyl cobinamide. ATP + Adenosyl cobyrinate hexaamide + (R)-1-Aminopropan-2-ol <=> ADP + Orthophosphate + Adenosyl cobinamide (R07302, EC 6.3.1.10). Catalysed by adenosylcobinamide-phosphate synthase: NB640_04580.
  Adenosyl cobyrinate hexaamide => Adenosyl cobinamide phosphate. Adenosyl cobyrinate hexaamide + D-1-Aminopropan-2-ol O-phosphate + ATP <=> Adenosyl cobinamide phosphate + ADP + Orthophosphate (R06529, EC 6.3.1.10). Catalysed by adenosylcobinamide-phosphate synthase: NB640_04580.
  Cob(I)yrinate a,c diamide => Adenosyl cobyrinate a,c diamide. Cob(I)yrinate a,c diamide + ATP <=> Adenosyl cobyrinate a,c diamide + Triphosphate (R05220, EC 2.5.1.17). Catalysed by cob(I)alamin adenosyltransferase: NB640_06520.
  Cob(I)alamin => Cobamide coenzyme. ATP + Cob(I)alamin <=> Triphosphate + Cobamide coenzyme (R01492, EC 2.5.1.17). Catalysed by cob(I)alamin adenosyltransferase: NB640_06520.
  Cobinamide => Adenosyl cobinamide. ATP + Cobinamide <=> Triphosphate + Adenosyl cobinamide (R07268, EC 2.5.1.17). Catalysed by cob(I)alamin adenosyltransferase: NB640_06520.
